One subsystem of EMBL GEMs Mycobacterium conspicuum DSM 44136, a genome-scale metabolic model of Mycobacterium conspicuum DSM 44136: 3 reactions and 3 genes.
The model file names no subsystems; reactions are grouped by the subsystem or pathway that their identifiers have in BiGG, VMH, KEGG or MetaCyc, so a group may be only a fragment of its pathway.

1. Adenylate kinase (Inorganic triphosphate), EC 2.7.4.3
   AMP + Inorganic triphosphate <=> ADP + Diphosphate  (cytosol)
   Genes: WP_085233481.1

2. CTP synthase  NH3, EC 6.3.4.2
   ATP + Ammonium + UTP => ADP + CTP + 2 H+ + Phosphate  (cytosol)
   Genes: WP_085234228.1

3. 5-Methylcytosine aminohydrolase, EC 3.5.4.1
   H+ + H2O + 5-Methylcytosine <=> Ammonium + Thymine  (cytosol)
   Genes: WP_085230919.1

Subsystem: Nucleotide Metabolism